Lysine metabolism in Micrococcus luteus RIT324w
Subsystem of AGORA2 Micrococcus luteus RIT324w, a genome-scale metabolic model of Micrococcus luteus RIT324w, version 2.01. It holds 9 reactions and 4 genes.
Reactions are grouped by the subsystem they have in other AGORA2 strains.

1. dihydrodipicolinate synthase, EC 4.3.3.7
   L-Aspartate 4-semialdehyde + Pyruvate → 2,3-Dihydrodipicolinate + 2 H2O + H+  (cytoplasm)
   MetaNetX MNXR1557

2. Dihydrodipicolinate reductase (NADPH), reversible, EC 1.3.1.26
   2,3-Dihydrodipicolinate + H+ + NADPH ⇌ NADP+ + 2,3,4,5-Tetrahydrodipicolinate  (cytoplasm)

3. L,L-diaminopimelate aminotransferase, EC 2.6.1.83
   LL-2,6-Diaminoheptanedioate + 2-Oxoglutarate ⇌ L-glutamate + H2O + H+ + 2,3,4,5-Tetrahydrodipicolinate  (cytoplasm)
   MetaNetX MNXR33992

4. 2,3,4,5-Tetrahydrodipicolinate conversion to L-2-Amino-6-oxopimelate (spontaneous)
   H2O + H+ + 2,3,4,5-Tetrahydrodipicolinate → L-2-Amino-6-oxopimelate  (cytoplasm)

5. L-2-Amino-6-oxopimelate conversion to 2,3,4,5-Tetrahydrodipicolinate (spontaneous)
   L-2-Amino-6-oxopimelate → H2O + H+ + 2,3,4,5-Tetrahydrodipicolinate  (cytoplasm)
   MetaNetX MNXR15641

6. tetrahydrodipicolinate succinylase, EC 2.3.1.117
   H2O + Succinyl-CoA + 2,3,4,5-Tetrahydrodipicolinate → CoA + N-Succinyl-2-L-amino-6-oxoheptanedioate  (cytoplasm)
   Genes: Micrococcus_luteus_RIT324w__.RAST.CDS.1788
   MetaNetX MNXR5036

7. succinyl-diaminopimelate desuccinylase, EC 3.5.1.18
   H2O + N-Succinyl-LL-2,6-diaminoheptanedioate → LL-2,6-Diaminoheptanedioate + Succinate  (cytoplasm)
   Genes: Micrococcus_luteus_RIT324w__.RAST.CDS.1789
   MetaNetX MNXR4792

8. diaminopimelate epimerase, EC 5.1.1.7
   LL-2,6-Diaminoheptanedioate ⇌ meso-2,6-Diaminoheptanedioate  (cytoplasm)
   Genes: Micrococcus_luteus_RIT324w__.RAST.CDS.1056
   MetaNetX MNXR1432

9. diaminopimelate decarboxylase, EC 4.1.1.20
   meso-2,6-Diaminoheptanedioate + H+ → CO2 + L-lysine  (cytoplasm)
   Genes: Micrococcus_luteus_RIT324w__.RAST.CDS.152
   MetaNetX MNXR1430